Pathway: One carbon pool by folate - Methylobacterium nodulans
KEGG pathway mno00670
Organism: Methylobacterium nodulans (Prokaryotes > Bacteria > Alphaproteobacteria > Methylobacterium)
Derived from the reference map by orthology, which does not show that the pathway is active here.
Class: Metabolism > Metabolism of cofactors and vitamins

[C1-unit interconversion, prokaryotes (module M00140, complete in this genome)]
(1) Tetrahydrofolate <=> 5,10-Methylenetetrahydrofolate. 5,10-Methylenetetrahydrofolate + Glycine + H2O <=> Tetrahydrofolate + L-Serine (R00945, EC 2.1.2.1). Catalysed by glycine hydroxymethyltransferase: Mnod_8588, Mnod_3404, Mnod_5297, Mnod_5869.
(2) 5,10-Methylenetetrahydrofolate <=> 5,10-Methenyltetrahydrofolate. 5,10-Methylenetetrahydrofolate + NADP+ <=> 5,10-Methenyltetrahydrofolate + NADPH (R01220, EC 1.5.1.5). Catalysed by methylenetetrahydrofolate/methylenetetrahydromethanopterin dehydrogenase (NADP+): Mnod_7114.
(3) 5,10-Methenyltetrahydrofolate <=> 10-Formyltetrahydrofolate. 5,10-Methenyltetrahydrofolate + H2O <=> 10-Formyltetrahydrofolate + H+ (R01655, EC 3.5.4.9). Catalysed by methenyltetrahydrofolate cyclohydrolase: Mnod_7115.
(4) 10-Formyltetrahydrofolate <=> Tetrahydrofolate. Tetrahydrofolate + Formate + ATP <=> ADP + Orthophosphate + 10-Formyltetrahydrofolate (R00943, EC 6.3.4.3). Catalysed by formate--tetrahydrofolate ligase: Mnod_4459.

[Further reactions]
  5-Methyltetrahydrofolate <=> Tetrahydrofolate. 5-Methyltetrahydrofolate + L-Homocysteine <=> Tetrahydrofolate + L-Methionine (R00946, EC 2.1.1.13). Catalysed by 5-methyltetrahydrofolate--homocysteine methyltransferase: Mnod_4918.
  Tetrahydrofolate <=> 5,10-Methylenetetrahydrofolate. [Protein]-S8-aminomethyldihydrolipoyllysine + Tetrahydrofolate <=> Dihydrolipoylprotein + 5,10-Methylenetetrahydrofolate + Ammonia (R04125, EC 2.1.2.10). Catalysed by glycine cleavage system T protein (aminomethyltransferase): Mnod_6035.
  5,10-Methylenetetrahydrofolate <=> Dihydrofolate. dUMP + 5,10-Methylenetetrahydrofolate <=> Dihydrofolate + dTMP (R02101, EC 2.1.1.45). Catalysed by thymidylate synthase: Mnod_0699.
  Dihydrofolate <=> Tetrahydrofolate. Tetrahydrofolate + NAD+ <=> Dihydrofolate + NADH + H+ (R00936, EC 1.5.1.3). Catalysed by dihydrofolate reductase: Mnod_0700.
  Dihydrofolate <=> Tetrahydrofolate. Tetrahydrofolate + NADP+ <=> Dihydrofolate + NADPH + H+ (R00939, EC 1.5.1.3). Catalysed by dihydrofolate reductase: Mnod_0700.
  5,10-Methylenetetrahydrofolate => 5-Methyltetrahydrofolate. 5-Methyltetrahydrofolate + NAD+ <=> 5,10-Methylenetetrahydrofolate + NADH + H+ (R07168, EC 1.5.1.54). Catalysed by methylenetetrahydrofolate reductase (NADH): Mnod_4919.
  5,10-Methenyltetrahydrofolate => Folinic acid. Folinic acid <=> 5,10-Methenyltetrahydrofolate + H2O (R02300, EC 2.1.2.10). Catalysed by glycine cleavage system T protein (aminomethyltransferase): Mnod_6035.
  Folinic acid => 5,10-Methenyltetrahydrofolate. ATP + Folinic acid + H+ <=> ADP + Orthophosphate + 5,10-Methenyltetrahydrofolate (R02301, EC 6.3.3.2). Catalysed by 5-formyltetrahydrofolate cyclo-ligase: Mnod_4544, Mnod_4863.
  5,10-Methenyltetrahydrofolate => Tetrahydrofolate. 5'-Phosphoribosylglycinamide + 5,10-Methenyltetrahydrofolate + H2O <=> 5'-Phosphoribosyl-N-formylglycinamide + Tetrahydrofolate (R04326, EC 2.1.2.2). Catalysed by phosphoribosylglycinamide formyltransferase 1: Mnod_5548.
  10-Formyltetrahydrofolate => Tetrahydrofolate. L-Methionyl-tRNA + 10-Formyltetrahydrofolate <=> Tetrahydrofolate + N-Formylmethionyl-tRNA (R03940, EC 2.1.2.9). Catalysed by methionyl-tRNA formyltransferase: Mnod_1761, Mnod_4822, Mnod_4748, Mnod_1943.
  10-Formyltetrahydrofolate <=> Tetrahydrofolate. 10-Formyltetrahydrofolate + 5'-Phosphoribosylglycinamide <=> Tetrahydrofolate + 5'-Phosphoribosyl-N-formylglycinamide (R04325, EC 2.1.2.2). Catalysed by phosphoribosylglycinamide formyltransferase 1: Mnod_5548.
  10-Formyltetrahydrofolate <=> Tetrahydrofolate. 10-Formyltetrahydrofolate + 1-(5'-Phosphoribosyl)-5-amino-4-imidazolecarboxamide <=> Tetrahydrofolate + 1-(5'-Phosphoribosyl)-5-formamido-4-imidazolecarboxamide (R04560, EC 2.1.2.3). Catalysed by phosphoribosylaminoimidazolecarboxamide formyltransferase / IMP cyclohydrolase: Mnod_5222.
  Folate => Tetrahydrofolate. Tetrahydrofolate + 2 NAD+ <=> Folate + 2 NADH + 2 H+ (R00937, EC 1.5.1.3). Catalysed by dihydrofolate reductase: Mnod_0700.
  Folate => Tetrahydrofolate. Tetrahydrofolate + 2 NADP+ <=> Folate + 2 NADPH + 2 H+ (R00940, EC 1.5.1.3). Catalysed by dihydrofolate reductase: Mnod_0700.
  Folate <=> Dihydrofolate. Dihydrofolate + NAD+ <=> Folate + NADH + H+ (R02235, EC 1.5.1.3). Catalysed by dihydrofolate reductase: Mnod_0700.
  Folate <=> Dihydrofolate. Dihydrofolate + NADP+ <=> Folate + NADPH + H+ (R02236, EC 1.5.1.3). Catalysed by dihydrofolate reductase: Mnod_0700.

[Modules complete in this genome]
  C1-unit interconversion, prokaryotes (M00140)
  Betaine biosynthesis, choline => betaine (M00555)
  Glycine cleavage system (M00621)
